Pathway: Integrated stress response (ISR) signaling pathway - Bacillus aerius
KEGG pathway baei04156
Organism: Bacillus aerius (Prokaryotes > Bacteria > Bacilli > Bacillus)
Genes are placed on KEGG's reference pathway by orthology. The organism may not use every step.
Class: Cellular Processes > Cell growth and death

Genes
* RE735_00110: tRNA-Met [K14230]
* RE735_05715: tRNA-Met [K14230]
* RE735_05720: tRNA-Ile [K14230]
* RE735_05730: tRNA-Met [K14230]
* RE735_15130: tRNA-Met [K14230]
* RE735_16370: tRNA-Met [K14230]
* dnaK (RE735_08300): molecular chaperone DnaK [K04043]
* groL (RE735_16290): chaperonin GroEL [K04077; EC 5.6.1.7]
